Organism: Danio rerio. Proteins placed by automatic annotation (unreviewed entries).

Member: cholesterol 7alpha-monooxygenase (EC 1.14.14.23). Genes: cyp7a1 (F1QU76)
  cholesterol + reduced [NADPH--hemoprotein reductase] + O2 = 7alpha-hydroxycholesterol + oxidized [NADPH--hemoprotein reductase] + H2O + H(+) [RHEA:21812]

Pathway: bile acid biosynthesis (lipid metabolism) in Danio rerio.
